EMBL GEMs Tateyamaria omphalii DOK1 4: Histidine metabolism
Organism: Tateyamaria omphalii DOK1 4
12 reactions and 13 genes.
The model file names no subsystems; reactions are grouped by the subsystem or pathway that their identifiers have in BiGG, VMH, KEGG or MetaCyc, so a group may be only a fragment of its pathway.

- Allantoate + H2O <=> (-)-Ureidoglycolate + Urea in the cytosol. Allantoate amidinohydrolase  reversible (EC 3.5.3.4), encoded by WP_076629844.1.
- H2O + N-Formyl-L-glutamate => Formate + L-Glutamate + 2 H+ in the cytosol. N-Formyl-L-glutamate amidohydrolase (EC 3.5.1.68), encoded by WP_076629867.1.
- L-Glutamate + 3-(Imidazol-4-yl)-2-oxopropyl phosphate => 2-Oxoglutarate + L-Histidinol phosphate in the cytosol. Histidinol-phosphate transaminase (EC 2.6.1.9), encoded by WP_076628439.1.
- H2O + L-Histidinol phosphate => L-Histidinol + Phosphate in the cytosol. Histidinol-phosphatase (EC 3.1.3.15), no gene assigned.
- H2O + L-Histidinol + 2 NAD+ => 3 H+ + L-Histidine + 2 NADH in the cytosol. Histidinol dehydrogenase (EC 1.1.1.23), encoded by WP_076626135.1 or WP_076626691.1.
- ATP + Alpha-D-Ribose 5-phosphate <=> AMP + H+ + 5-Phospho-alpha-D-ribose 1-diphosphate in the cytosol. Phosphoribosylpyrophosphate synthetase (EC 2.7.6.1), encoded by WP_076628404.1.
- ATP + 5-Phospho-alpha-D-ribose 1-diphosphate => Diphosphate + 1-(5-Phosphoribosyl)-ATP in the cytosol. ATP phosphoribosyltransferase (EC 2.4.2.17), encoded by WP_076628736.1.
- H2O + 1-(5-Phosphoribosyl)-ATP => H+ + Diphosphate + 1-(5-Phosphoribosyl)-AMP in the cytosol. Phosphoribosyl-ATP pyrophosphatase (EC 3.6.1.31), encoded by WP_076627725.1 or WP_076630193.1.
- H2O + 1-(5-Phosphoribosyl)-AMP => 1-(5-Phosphoribosyl)-5-[(5-phosphoribosylamino)methylideneamino]imidazole-4-carboxamide in the cytosol. Phosphoribosyl-AMP cyclohydrolase (EC 3.5.4.19), encoded by WP_076627725.1 or WP_076630193.1.
- 1-(5-Phosphoribosyl)-5-[(5-phosphoribosylamino)methylideneamino]imidazole-4-carboxamide <=> 5-[(5-phospho-1-deoxyribulos-1-ylamino)methylideneamino]-1-(5-phosphoribosyl)imidazole-4-carboxamide in the cytosol. 1-(5-phosphoribosyl)-5-[(5-phosphoribosylamino)methylideneamino)imidazole-4-carboxamide isomerase (EC 5.3.1.16), encoded by WP_076630228.1.
- L-Glutamine + 5-[(5-phospho-1-deoxyribulos-1-ylamino)methylideneamino]-1-(5-phosphoribosyl)imidazole-4-carboxamide => 5-Amino-1-(5-Phospho-D-ribosyl)imidazole-4-carboxamide + D-erythro-1-(Imidazol-4-yl)glycerol 3-phosphate + L-Glutamate + H+ in the cytosol. Imidazole-glycerol-3-phosphate synthase (EC 4.1.3.-), encoded by WP_076627726.1 or (WP_076627724.1 and WP_076627726.1).
- D-erythro-1-(Imidazol-4-yl)glycerol 3-phosphate => H2O + 3-(Imidazol-4-yl)-2-oxopropyl phosphate in the cytosol. Imidazoleglycerol-phosphate dehydratase (EC 4.2.1.19), encoded by WP_076627723.1.